Pathway: Polycomb repressive complex - Stegodyphus dumicola
KEGG pathway sdm03083
Organism: Stegodyphus dumicola (Eukaryotes > Animals > other Arthropods > Chelicerates)
The steps and any description are KEGG's general ones. This genome's genes are matched to them by orthology.
Class: Genetic Information Processing > Chromosome

Genes:
* E(z) (118181810): histone-lysine N-methyltransferase E(z)-like isoform X1 [K11430; EC 2.1.1.356]
* 118179362: polycomb protein eed-B-like [K11462]
* Su(z)12 (118200193): polycomb protein suz12-like [K11463]
* Caf1-55 (118195525): histone-binding protein RBBP4 [K10752]
* 118193872: metal-response element-binding transcription factor 2-like [K11485]
* 118196155: uncharacterized protein LOC118196155 [K17452]
* Jarid2 (118179766): uncharacterized protein LOC118179766 [K11478]
* caly (118188380): ubiquitin carboxyl-terminal hydrolase calypso-like [K08588; EC 3.4.19.12]
* Asx (118205621): putative Polycomb group protein ASXL3 isoform X1 [K11471]
* sxc (118204044): UDP-N-acetylglucosamine--peptide N-acetylglucosaminyltransferase 110 kDa subunit-like [K09667; EC 2.4.1.255]
* Hcf (118199418): host cell factor 1-like isoform X1 [K14966]
* 118201344: transcriptional repressor protein YY1-like [K09201]
* 118192418: uncharacterized protein LOC118192418 [K23219]
* 118204170: forkhead box protein K1-like isoform X1 [K09404]
* Sce (118186747): E3 ubiquitin-protein ligase RING2-like [K10695; EC 2.3.2.27]
* 118182442: polycomb group protein Psc-like [K11459]
* 118205886: polycomb group protein Pc-like [K11451]
* 118188469: chromobox protein homolog 8-like [K11455]
* 118203977: polyhomeotic-like protein 1 isoform X1 [K11458]
* 118204962: polyhomeotic-like protein 3 [K11458]
* Scm (118185148): polycomb protein SCMH1-like isoform X1 [K11465]
* 118180240: ubiquitin-conjugating enzyme E2-17 kDa [K06689; EC 2.3.2.23]
* 118182300: ubiquitin-conjugating enzyme E2-17 kDa-like [K06689; EC 2.3.2.23]
* RYBP (118194547): YY1-associated factor 2-like [K11468]
* 118201391: polycomb group RING finger protein 1-like [K11487]
* Kdm2 (118197598): lysine-specific demethylase 2A-like isoform X1 [K10276; EC 1.14.11.27]
* 118188809: uncharacterized protein LOC118188809 isoform X1 [K23215]
* SkpA (118204149): S-phase kinase-associated protein 1 [K03094]
* 118205597: LOW QUALITY PROTEIN: ubiquitin carboxyl-terminal hydrolase 7-like [K11838; EC 3.4.19.12]
* 118192131: polycomb group RING finger protein 3-like [K11488]
* l(3)73Ah (118181854): polycomb group RING finger protein 3-like [K11488]
* LOC118190786 (118190786): casein kinase II subunit beta [K03115]
* wap (118202317): DDB1- and CUL4-associated factor 7 [K11805]
* 118182476: testis-expressed protein 10-like isoform X1 [K14827]
* nej (118184448): CREB-binding protein-like [K04498; EC 2.3.1.48]
* Dp (118201613): transcription factor Dp-1-like isoform X1 [K04683]
* 118183794: protein max-like isoform X1 [K04453]
* 118185588: protein max-like [K04453]
* l(3)mbt (118194126): lethal(3)malignant brain tumor-like protein 3 [K24387]
* 118200002: chromobox protein homolog 3-like [K11586]
* 118195137: chromobox protein homolog 3-like isoform X1 [K11586]
* wds (118204485): WD repeat-containing protein 5 [K14963]
* 118194829: WD repeat-containing protein 5-like [K14963]
* HDAC1 (118179550): histone deacetylase 2 [K06067; EC 3.5.1.98]
